Butanoate metabolism - Stenotrophomonas pavanii
KEGG pathway spaq00650
Organism: Stenotrophomonas pavanii (Prokaryotes > Bacteria > other Gammaproteobacteria > Stenotrophomonas)
Projected from a reference pathway through KEGG orthologs, so not all of it need apply to this organism.
Only part of this genome's gene assignments is listed here.
Class: Metabolism > Carbohydrate metabolism

Reactions:
* Acetyl-CoA <=> Acetoacetyl-CoA. 2 Acetyl-CoA <=> CoA + Acetoacetyl-CoA (R00238, EC 2.3.1.9). Catalysed by acetyl-CoA C-acetyltransferase: STNY_R01390, STNY_R31280.
* Acetoacetate <=> (R)-3-Hydroxybutanoate. (R)-3-Hydroxybutanoate + NAD+ <=> Acetoacetate + NADH + H+ (R01361, EC 1.1.1.30). Catalysed by 3-hydroxybutyrate dehydrogenase: STNY_R18000.
* 4-Aminobutanoate <=> Succinate semialdehyde. 4-Aminobutanoate + 2-Oxoglutarate <=> Succinate semialdehyde + L-Glutamate (R01648, EC 2.6.1.19). Catalysed by 4-aminobutyrate aminotransferase / (S)-3-amino-2-methylpropionate transaminase / 5-aminovalerate transaminase: STNY_R12990.
* Succinate semialdehyde => Succinate. Succinate semialdehyde + NAD+ + H2O <=> Succinate + NADH + H+ (R00713, EC 1.2.1.16, 1.2.1.24). Catalysed by succinate-semialdehyde dehydrogenase: STNY_R19240.
* Succinate semialdehyde => Succinate. Succinate semialdehyde + NADP+ + H2O <=> Succinate + NADPH + H+ (R00714, EC 1.2.1.16). Catalysed by succinate-semialdehyde dehydrogenase: STNY_R19240.
* Succinate <=> Fumarate. Quinone + Succinate <=> Hydroquinone + Fumarate (R02164, EC 1.3.5.1). Catalysed by succinate dehydrogenase flavoprotein subunit: STNY_R16560; succinate dehydrogenase iron-sulfur subunit: STNY_R16570; succinate dehydrogenase cytochrome b subunit: sdhC (STNY_R16540); succinate dehydrogenase membrane anchor subunit: sdhD (STNY_R16550).
* Crotonoyl-CoA => Butanoyl-CoA. Butanoyl-CoA + NAD+ <=> Crotonoyl-CoA + NADH + H+ (R01171, EC 1.3.1.44). Catalysed by enoyl-[acyl-carrier protein] reductase / trans-2-enoyl-CoA reductase (NAD+): STNY_R17310.
* Crotonoyl-CoA <=> (S)-3-Hydroxybutanoyl-CoA. (S)-3-Hydroxybutanoyl-CoA <=> Crotonoyl-CoA + H2O (R03026, EC 4.2.1.17). Catalysed by 3-hydroxyacyl-CoA dehydrogenase / enoyl-CoA hydratase / 3-hydroxybutyryl-CoA epimerase: STNY_R31550.
* (S)-3-Hydroxybutanoyl-CoA <=> Acetoacetyl-CoA. (S)-3-Hydroxybutanoyl-CoA + NAD+ <=> Acetoacetyl-CoA + NADH + H+ (R01975, EC 1.1.1.35). Catalysed by 3-hydroxyacyl-CoA dehydrogenase / enoyl-CoA hydratase / 3-hydroxybutyryl-CoA epimerase: STNY_R31550.
* (S)-3-Hydroxybutanoyl-CoA <=> (R)-3-Hydroxybutanoyl-CoA (R03276, EC 5.1.2.3). Catalysed by 3-hydroxyacyl-CoA dehydrogenase / enoyl-CoA hydratase / 3-hydroxybutyryl-CoA epimerase: STNY_R31550.
* (R)-3-Hydroxybutanoyl-CoA <=> Acetoacetyl-CoA. (R)-3-Hydroxybutanoyl-CoA + NADP+ <=> Acetoacetyl-CoA + NADPH + H+ (R01977, EC 1.1.1.36). Catalysed by acetoacetyl-CoA reductase: STNY_R29380, phbB (STNY_R35780).
* (R)-3-Hydroxybutanoyl-CoA <=> Poly-beta-hydroxybutyrate. n (R)-3-Hydroxybutanoyl-CoA <=> Poly-beta-hydroxybutyrate + n CoA (R04254, EC 2.3.1.304). Catalysed by poly[(R)-3-hydroxyalkanoate] polymerase subunit PhaC: phaC (STNY_R26600); poly[(R)-3-hydroxyalkanoate] polymerase subunit PhaE: phaE (STNY_R26610).
* Poly-beta-hydroxybutyrate <=> (R)-3-((R)-3-Hydroxybutanoyloxy)butanoate. Poly-beta-hydroxybutyrate + H2O <=> Poly[(R)-3-hydroxybutanoate]x + (R)-3-((R)-3-Hydroxybutanoyloxy)butanoate (R05118, EC 3.1.1.75). Catalysed by poly(3-hydroxybutyrate) depolymerase: phaZ (STNY_R13660).
* Succinyl-CoA <=> Succinate. Succinyl-CoA + Acetate <=> Acetyl-CoA + Succinate (R10343, EC 2.8.3.18). Catalysed by succinyl-CoA:acetate CoA-transferase: STNY_R04210.
